A KEGG organism pathway
Organism: Myotis daubentonii (Daubenton's bat) (Eukaryotes > Animals > Mammals > Chiroptera)
The steps and any description are KEGG's general ones. This genome's genes are matched to them by orthology.

Reaction sequence 1:
1) Pyruvate + Thiamin diphosphate => 2-(alpha-Hydroxyethyl)thiamine diphosphate. Pyruvate + Thiamin diphosphate <=> 2-(alpha-Hydroxyethyl)thiamine diphosphate + CO2 (R00014, EC 1.2.4.1). Catalysed by pyruvate dehydrogenase E1 component subunit alpha: PDHA1 (132224485), PDHA2 (132227068); pyruvate dehydrogenase E1 component subunit beta: PDHB (132215247).
2) 2-(alpha-Hydroxyethyl)thiamine diphosphate + Enzyme N6-(lipoyl)lysine <=> [Dihydrolipoyllysine-residue acetyltransferase] S-acetyldihydrolipoyllysine + Thiamin diphosphate (R03270, EC 1.2.4.1). Catalysed by pyruvate dehydrogenase E1 component subunit alpha: PDHA1, PDHA2; pyruvate dehydrogenase E1 component subunit beta: PDHB.
3) [Dihydrolipoyllysine-residue acetyltransferase] S-acetyldihydrolipoyllysine => Acetyl-CoA + Enzyme N6-(dihydrolipoyl)lysine. Acetyl-CoA + Enzyme N6-(dihydrolipoyl)lysine <=> CoA + [Dihydrolipoyllysine-residue acetyltransferase] S-acetyldihydrolipoyllysine (R02569, EC 2.3.1.12). Catalysed by pyruvate dehydrogenase E2 component (dihydrolipoyllysine-residue acetyltransferase): DLAT (132240546).
Alternative to steps 1-3: Pyruvate => Acetyl-CoA. Pyruvate + CoA + NAD+ <=> Acetyl-CoA + CO2 + NADH + H+ (R00209, EC 1.2.1.104). Catalysed by pyruvate dehydrogenase E1 component subunit alpha: PDHA1, PDHA2; pyruvate dehydrogenase E1 component subunit beta: PDHB; dihydrolipoyl dehydrogenase: DLD (132243152); pyruvate dehydrogenase E2 component (dihydrolipoyllysine-residue acetyltransferase): DLAT.
4) Enzyme N6-(dihydrolipoyl)lysine <=> Enzyme N6-(lipoyl)lysine. Enzyme N6-(dihydrolipoyl)lysine + NAD+ <=> Enzyme N6-(lipoyl)lysine + NADH + H+ (R07618, EC 1.8.1.4). Catalysed by dihydrolipoyl dehydrogenase: DLD.

Reaction sequence 2:
1) Glycine + Lipoylprotein <=> [Protein]-S8-aminomethyldihydrolipoyllysine + CO2 (R03425, EC 1.4.4.2). Catalysed by glycine cleavage system P protein (glycine dehydrogenase): GLDC (132211919).
2) [Protein]-S8-aminomethyldihydrolipoyllysine + Tetrahydrofolate <=> Dihydrolipoylprotein + 5,10-Methylenetetrahydrofolate + Ammonia (R04125, EC 2.1.2.10). Catalysed by glycine cleavage system T protein (aminomethyltransferase): AMT (132215858).
3) Dihydrolipoylprotein <=> Lipoylprotein. Dihydrolipoylprotein + NAD+ <=> Lipoylprotein + NADH + H+ (R03815, EC 1.8.1.4). Catalysed by dihydrolipoyl dehydrogenase: DLD.
4) From the substrate of step 2: Glycine + Tetrahydrofolate => Ammonia + 5,10-Methylenetetrahydrofolate. Glycine + Tetrahydrofolate + NAD+ <=> 5,10-Methylenetetrahydrofolate + Ammonia + CO2 + NADH + H+ (R01221, EC 1.4.1.27). Catalysed by glycine cleavage system P protein (glycine dehydrogenase): GLDC; dihydrolipoyl dehydrogenase: DLD; glycine cleavage system T protein (aminomethyltransferase): AMT; glycine cleavage system H protein: GCSH (132217227).

Reaction sequence 3:
1) Octanoyl-[acp] => [Glycine cleavage system H]-N6-octanoyl-L-lysine. Octanoyl-[acp] + Glycine cleavage system H <=> [Glycine cleavage system H]-N6-octanoyl-L-lysine + Acyl-carrier protein (R12428, EC 2.3.1.181). Catalysed by lipoyl(octanoyl) transferase 2: LIPT2 (132240799).
2) [Glycine cleavage system H]-N6-octanoyl-L-lysine => Dihydrolipoylprotein. [Glycine cleavage system H]-N6-octanoyl-L-lysine + [Fe-S] cluster scaffold protein carrying a [4Fe-4S]2+ cluster + 2 S-Adenosyl-L-methionine + 2 Reduced [2Fe-2S] ferredoxin + 8 H+ <=> Dihydrolipoylprotein + [Fe-S] cluster scaffold protein + 2 Hydrogen sulfide + 4 Fe2+ + 2 L-Methionine + 2 5'-Deoxyadenosine + 2 Oxidized [2Fe-2S] ferredoxin (R12424, EC 2.8.1.8). Catalysed by lipoyl synthase: LIAS (132220221), 132231832.
3) Dihydrolipoylprotein => Enzyme N6-(dihydrolipoyl)lysine. Dihydrolipoylprotein + Lipoyl-carrier protein E2 <=> Glycine cleavage system H + Enzyme N6-(dihydrolipoyl)lysine (R12432, EC 2.3.1.204). Catalysed by lipoyltransferase 1: LIPT1 (132221248).

Reaction sequence 4:
1) Octanoyl-[acp] => [Lipoyl-carrier protein E2]-N6-octanoyl-L-lysine. Octanoyl-[acp] + Lipoyl-carrier protein E2 <=> [Lipoyl-carrier protein E2]-N6-octanoyl-L-lysine + Acyl-carrier protein (R12427, EC 2.3.1.181). Catalysed by lipoyltransferase 1: LIPT1.
2) [Lipoyl-carrier protein E2]-N6-octanoyl-L-lysine => Enzyme N6-(dihydrolipoyl)lysine. [Lipoyl-carrier protein E2]-N6-octanoyl-L-lysine + [Fe-S] cluster scaffold protein carrying a [4Fe-4S]2+ cluster + 2 S-Adenosyl-L-methionine + 2 Reduced [2Fe-2S] ferredoxin + 8 H+ <=> Enzyme N6-(dihydrolipoyl)lysine + [Fe-S] cluster scaffold protein + 2 Hydrogen sulfide + 4 Fe2+ + 2 L-Methionine + 2 5'-Deoxyadenosine + 2 Oxidized [2Fe-2S] ferredoxin (R12423, EC 2.8.1.8). Catalysed by lipoyl synthase: LIAS, 132231832.
3) From the substrate of step 1: Octanoyl-[acp] => [Glycine cleavage system H]-N6-octanoyl-L-lysine. Reaction R12428 (LIPT2), as in step 1 of reaction sequence 3.
4) [Glycine cleavage system H]-N6-octanoyl-L-lysine => Dihydrolipoylprotein. Reaction R12424 (LIAS, 132231832), as in step 2 of reaction sequence 3.

Further reactions:
Links Enzyme N6-(dihydrolipoyl)lysine + 2-Methylpropanoyl-CoA and [Dihydrolipoyllysine-residue (2-methylpropanoyl)transferase] S-(2-methylpropanoyl)dihydrolipoyllysine. 2-Methylpropanoyl-CoA + Enzyme N6-(dihydrolipoyl)lysine <=> CoA + [Dihydrolipoyllysine-residue (2-methylpropanoyl)transferase] S-(2-methylpropanoyl)dihydrolipoyllysine (R02662, EC 2.3.1.168). Catalysed by 2-oxoisovalerate dehydrogenase E2 component (dihydrolipoyl transacylase): DBT (132220753).
Links Enzyme N6-(dihydrolipoyl)lysine + (S)-2-Methylbutanoyl-CoA and [Dihydrolipoyllysine-residue (2-methylpropanoyl)transferase] S-(2-methylbutanoyl)dihydrolipoyllysine. (S)-2-Methylbutanoyl-CoA + Enzyme N6-(dihydrolipoyl)lysine <=> CoA + [Dihydrolipoyllysine-residue (2-methylpropanoyl)transferase] S-(2-methylbutanoyl)dihydrolipoyllysine (R03174, EC 2.3.1.168). Catalysed by 2-oxoisovalerate dehydrogenase E2 component (dihydrolipoyl transacylase): DBT.
Links Enzyme N6-(dihydrolipoyl)lysine + 3-Methylbutanoyl-CoA and [Dihydrolipoyllysine-residue (2-methylpropanoyl)transferase] S-(3-methylbutanoyl)dihydrolipoyllysine. 3-Methylbutanoyl-CoA + Enzyme N6-(dihydrolipoyl)lysine <=> CoA + [Dihydrolipoyllysine-residue (2-methylpropanoyl)transferase] S-(3-methylbutanoyl)dihydrolipoyllysine (R04097, EC 2.3.1.168). Catalysed by 2-oxoisovalerate dehydrogenase E2 component (dihydrolipoyl transacylase): DBT.
2-Oxoglutarate + Thiamin diphosphate => 3-Carboxy-1-hydroxypropyl-ThPP. 2-Oxoglutarate + Thiamin diphosphate <=> 3-Carboxy-1-hydroxypropyl-ThPP + CO2 (R00621, EC 1.2.4.2). Catalysed by 2-oxoglutarate dehydrogenase E1 component: OGDH (132211226), OGDHL (132214727).
3-Carboxy-1-hydroxypropyl-ThPP + Enzyme N6-(lipoyl)lysine <=> [Dihydrolipoyllysine-residue succinyltransferase] S-succinyldihydrolipoyllysine + Thiamin diphosphate (R03316, EC 1.2.4.2). Catalysed by 2-oxoglutarate dehydrogenase E1 component: OGDH, OGDHL.
Links Thiamin diphosphate + 3-Methyl-2-oxobutanoic acid and 2-Methyl-1-hydroxypropyl-ThPP. 3-Methyl-2-oxobutanoic acid + Thiamin diphosphate <=> 2-Methyl-1-hydroxypropyl-ThPP + CO2 (R07599, EC 1.2.4.4). Catalysed by 2-oxoisovalerate dehydrogenase E1 component subunit alpha: BCKDHA (132216832); 2-oxoisovalerate dehydrogenase E1 component subunit beta: BCKDHB (132237129).
Links 2-Methyl-1-hydroxypropyl-ThPP + Enzyme N6-(lipoyl)lysine and Thiamin diphosphate + [Dihydrolipoyllysine-residue (2-methylpropanoyl)transferase] S-(2-methylpropanoyl)dihydrolipoyllysine. 2-Methyl-1-hydroxypropyl-ThPP + Enzyme N6-(lipoyl)lysine <=> [Dihydrolipoyllysine-residue (2-methylpropanoyl)transferase] S-(2-methylpropanoyl)dihydrolipoyllysine + Thiamin diphosphate (R07600, EC 1.2.4.4). Catalysed by 2-oxoisovalerate dehydrogenase E1 component subunit alpha: BCKDHA; 2-oxoisovalerate dehydrogenase E1 component subunit beta: BCKDHB.
Links Thiamin diphosphate + 4-Methyl-2-oxopentanoate and 3-Methyl-1-hydroxybutyl-ThPP. 4-Methyl-2-oxopentanoate + Thiamin diphosphate <=> 3-Methyl-1-hydroxybutyl-ThPP + CO2 (R07601, EC 1.2.4.4). Catalysed by 2-oxoisovalerate dehydrogenase E1 component subunit alpha: BCKDHA; 2-oxoisovalerate dehydrogenase E1 component subunit beta: BCKDHB.
Links 3-Methyl-1-hydroxybutyl-ThPP + Enzyme N6-(lipoyl)lysine and Thiamin diphosphate + [Dihydrolipoyllysine-residue (2-methylpropanoyl)transferase] S-(3-methylbutanoyl)dihydrolipoyllysine. 3-Methyl-1-hydroxybutyl-ThPP + Enzyme N6-(lipoyl)lysine <=> [Dihydrolipoyllysine-residue (2-methylpropanoyl)transferase] S-(3-methylbutanoyl)dihydrolipoyllysine + Thiamin diphosphate (R07602, EC 1.2.4.4). Catalysed by 2-oxoisovalerate dehydrogenase E1 component subunit alpha: BCKDHA; 2-oxoisovalerate dehydrogenase E1 component subunit beta: BCKDHB.
Links Thiamin diphosphate + (S)-3-Methyl-2-oxopentanoic acid and 2-Methyl-1-hydroxybutyl-ThPP. (S)-3-Methyl-2-oxopentanoic acid + Thiamin diphosphate <=> 2-Methyl-1-hydroxybutyl-ThPP + CO2 (R07603, EC 1.2.4.4). Catalysed by 2-oxoisovalerate dehydrogenase E1 component subunit alpha: BCKDHA; 2-oxoisovalerate dehydrogenase E1 component subunit beta: BCKDHB.
Links 2-Methyl-1-hydroxybutyl-ThPP + Enzyme N6-(lipoyl)lysine and Thiamin diphosphate + [Dihydrolipoyllysine-residue (2-methylpropanoyl)transferase] S-(2-methylbutanoyl)dihydrolipoyllysine. 2-Methyl-1-hydroxybutyl-ThPP + Enzyme N6-(lipoyl)lysine <=> [Dihydrolipoyllysine-residue (2-methylpropanoyl)transferase] S-(2-methylbutanoyl)dihydrolipoyllysine + Thiamin diphosphate (R07604, EC 1.2.4.4). Catalysed by 2-oxoisovalerate dehydrogenase E1 component subunit alpha: BCKDHA; 2-oxoisovalerate dehydrogenase E1 component subunit beta: BCKDHB.
Thiamin diphosphate + 2-Oxoadipate => 4-Carboxy-1-hydroxybutyryl-ThPP. 2-Oxoadipate + Thiamin diphosphate <=> 4-Carboxy-1-hydroxybutyryl-ThPP + CO2 (R13166, EC 1.2.4.-). Catalysed by 2-oxoadipate dehydrogenase E1 component: DHTKD1 (132242568).
4-Carboxy-1-hydroxybutyryl-ThPP + Enzyme N6-(lipoyl)lysine <=> [Dihydrolipoyllysine-residue succinyltransferase] S-glutaryldihydrolipoyllysine + Thiamin diphosphate (R13167, EC 1.2.4.-). Catalysed by 2-oxoadipate dehydrogenase E1 component: DHTKD1.
[Dihydrolipoyllysine-residue succinyltransferase] S-glutaryldihydrolipoyllysine => Enzyme N6-(dihydrolipoyl)lysine + Glutaryl-CoA. Glutaryl-CoA + Enzyme N6-(dihydrolipoyl)lysine <=> CoA + [Dihydrolipoyllysine-residue succinyltransferase] S-glutaryldihydrolipoyllysine (R02571, EC 2.3.1.61). Catalysed by 2-oxoglutarate dehydrogenase E2 component (dihydrolipoamide succinyltransferase): DLST (132231379), 132238506.
[Dihydrolipoyllysine-residue succinyltransferase] S-succinyldihydrolipoyllysine => Succinyl-CoA + Enzyme N6-(dihydrolipoyl)lysine. Succinyl-CoA + Enzyme N6-(dihydrolipoyl)lysine <=> CoA + [Dihydrolipoyllysine-residue succinyltransferase] S-succinyldihydrolipoyllysine (R02570, EC 2.3.1.61). Catalysed by 2-oxoglutarate dehydrogenase E2 component (dihydrolipoamide succinyltransferase): DLST, 132238506.
Lipoyl-AMP => Enzyme N6-(lipoyl)lysine. Lipoyl-AMP + Lipoyl-carrier protein E2 <=> Enzyme N6-(lipoyl)lysine + AMP (R12450). Catalysed by lipoyltransferase 1: LIPT1.

Name of this pathway: Lipoic acid metabolism - Myotis daubentonii (Daubenton's bat)
KEGG pathway mdt00785
Class: Metabolism > Metabolism of cofactors and vitamins

Modules complete in this genome:
Glycine cleavage system (M00621)
Pyruvate oxidation, pyruvate => acetyl-CoA (M00307)
Lipoic acid biosynthesis, eukaryotes, octanoyl-ACP => dihydrolipoyl-H (M00882)
Lipoic acid biosynthesis, animals and bacteria, octanoyl-ACP => dihydrolipoyl-H => dihydrolipoyl-E2 (M00883)
